Organism: Cajanus Cajan
Source: PigeonpeaCyc enzyme list, placed on PMN pathways by enzyme name (computationally predicted pathway/genome database)

Reaction steps:
1. GTP + 2 hydroxyl radical => 8-oxo-GTP + H2O (spontaneous)
2. 8-oxo-GTP + H2O => H+ + 8-oxo-GMP + diphosphate (EC 3.6.1.55)
   no enzyme is linked to this step in the database
3. dGTP + 2 hydroxyl radical => 8-oxo-dGTP + H2O (spontaneous)
4. 8-oxo-dGTP + H2O => H+ + 8-oxo-dGMP + diphosphate (EC 3.6.1.55)
   enzyme: 8-oxo-dGTP diphosphatase, encoded by CAJAN_42353.1, CAJAN_21428.1

Genes (2): CAJAN_42353.1, CAJAN_21428.1

Pathway name: oxidized GTP and dGTP detoxification

Identifier: PWY-6502
Synonyms: oxidized GTP and dGTP detoxification I; oxidized guanosine triphosphate and deoxyguanosine triphosphate detoxification I; 8-oxo-7,8-dihydro-guanosine-triphosphate and 8-oxo-7,8-dihydro-deoxyguanosine-triphosphate I
Pathway class: Metabolic Clusters; 8-oxo-GTP and 8-oxo-dGTP Detoxification
Evidence in the reference record: experimental

Summary (from the reference record of this pathway):
General background Maintenance of genomic and transcriptomic integrity is a vital goal of all organisms. Cells are often subjected to reactive oxygen species (ROS), such as hydroxyl radical, that can arise from due to oxidative stress, ionizing radiation, and certain aspects of normal cellular metabolism. These ROS can modify nucletide bases and cause problems during DNA replication and RNA transcription. This damage can occur on free nucleotides or in the context of DNA or RNA macromolecules. Organisms have evolved several strategies for trying to combat the damage that can be caused by oxidative stress, including this pathway that is involved in eliminating a source of potentially mutagenic nucleotides before they can be used for DNA replication or mRNA transcription. Oxidation of the free GTP and dGTP can occur spontaneously in cells when a hydroxyl radical attacks the C8 position of the purine base guanine [PMID 16863995]. If the 8-oxo-7,8-dihydro-2'-dGTP is incorporated into DNA, it can mispair with a C or an A and lead to G:C ->T:A or A:T -> C:G transversions respectively, although the A:T to C:G transversion seems to be more common in vivo ([PMID 1309939]). Similarly, an 8-oxo-7,8-dihydro-2'-GTP can be incorrectly incorporated opposite an adenosine residue during RNA transcription [PMID 17804481]. To prevent these errors, a Nudix hydrolase acts to remove a pyrophophate group from the oxidized nucelotides, thus, rendering them incompetent for incorporation into DNA or RNA. It is important to note that there is evidence from humans that 8-oxo-7,8-dihydro-2'-dGMP cannot be re-phosphorylated by the guanylate kinase enzyme [PMID 7819228]. Oxidized (d)GTP appears to be a potentially major source of genetic lesions. Both mutant E.coli and eukaryotes show marked increases in DNA and RNA errors when this pathway is blocked. And the errors caused by the failure of this pathway may be linked to cancer and other DNA-damage related diseases [PMID 1309939, 17804481]. About this pathway The ROS-induced steps shown in this pathway occur spontaneously. The subsequent de-toxification of the damaged free nucleotides is carried out by the members of the Nudix family of hydrolases. MutT from E.coli was the first characterized protein shown to have this protective pyrophosphatase activity [PMID 9311918]. Homologs of this protein have been functionally characterized in species as distantly related as humans [PMID 1332067], the yeast S. cerevisiae [PMID 15475388], and Arabidopsis plants [PMID 15878881, 17804481] suggesting that this is a widely conserved pathway for preventing genomic and transcriptomic errors in the presence of ROS. In humans, 8-oxo-dGMP is further degraded to 8-oxo-deoxyguanosine which can exit through the cell membrane, and end up in the urine where it is used as a diagnostic measurement of oxidative stress [PMID 7819228]. It is unclear what downstream steps are used to remove or recycle 8-oxo-GMP or 8-oxo-dGMP in other organisms.
